One subsystem of EMBL GEMs Corynebacterium vitaeruminis DSM 20294, a genome-scale metabolic model of Corynebacterium vitaeruminis DSM 20294: 23 reactions and 20 genes.
The model file names no subsystems; reactions are grouped by the subsystem or pathway that their identifiers have in BiGG, VMH, KEGG or MetaCyc, so a group may be only a fragment of its pathway.

reaction | equation | compartment | EC | gene rule | PMID
4-aminobutyrate transaminase | 4-Aminobutanoate + 2-Oxoglutarate => L-Glutamate + Succinic semialdehyde | cytosol | 2.6.1.19 | WP_025253710.1 or WP_025253715.1 | -
N-acetylglutamate synthase | Acetyl-CoA + L-Glutamate => N-Acetyl-L-glutamate + Coenzyme A + H+ | cytosol | 2.3.1.1 | WP_025252727.1 | -
Acetylglutamate kinase | N-Acetyl-L-glutamate + ATP => N-Acetyl-L-glutamyl 5-phosphate + ADP | cytosol | 2.7.2.8 | WP_025252728.1 | -
N-acetyl-g-glutamyl-phosphate reductase | N-Acetyl-L-glutamate 5-semialdehyde + Nicotinamide adenine dinucleotide phosphate + Phosphate <=> N-Acetyl-L-glutamyl 5-phosphate + H+ + Nicotinamide adenine dinucleotide phosphate - reduced | cytosol | 1.2.1.38 | WP_025252726.1 | -
Acetylornithine transaminase | N2-Acetyl-L-ornithine + 2-Oxoglutarate <=> N-Acetyl-L-glutamate 5-semialdehyde + L-Glutamate | cytosol | 2.6.1.11 | WP_025252729.1 | -
N-acetylornithine deacetylase | N-Acetyl-L-glutamate 5-semialdehyde + H2O => Acetate + L-Glutamate 5-semialdehyde | cytosol | - | WP_025251553.1 or WP_025253625.1 | -
Glutamate 5-kinase | ATP + L-Glutamate => ADP + L-Glutamate 5-phosphate | cytosol | 2.7.2.11 | WP_034649666.1 | -
Glutamate-5-semialdehyde dehydrogenase | L-Glutamate 5-phosphate + H+ + Nicotinamide adenine dinucleotide phosphate - reduced => L-Glutamate 5-semialdehyde + Nicotinamide adenine dinucleotide phosphate + Phosphate | cytosol | 1.2.1.41 | WP_025253359.1 | -
Glutamate 5 semialdehyde dehydrogenase | L-Glutamate 5-phosphate + H+ + Nicotinamide adenine dinucleotide - reduced => L-Glutamate 5-semialdehyde + Nicotinamide adenine dinucleotide + Phosphate | cytosol | 1.2.1.41 | WP_025253359.1 | -
Gamma-hydroxybutyrate dehydrogenase (NADH) | H+ + Nicotinamide adenine dinucleotide - reduced + Succinic semialdehyde <=> Gamma-hydroxybutyrate + Nicotinamide adenine dinucleotide | cytosol | 1.1.1.61 | - | -
Succinate-semialdehyde dehydrogenase (NAD) | H2O + Nicotinamide adenine dinucleotide + Succinic semialdehyde => 2 H+ + Nicotinamide adenine dinucleotide - reduced + Succinate | cytosol | 1.2.1.24 | WP_025252312.1 | -
Succinate-semialdehyde dehydrogenase (NADP) | H2O + Nicotinamide adenine dinucleotide phosphate + Succinic semialdehyde => 2 H+ + Nicotinamide adenine dinucleotide phosphate - reduced + Succinate | cytosol | 1.2.1.79 | WP_025252312.1 or WP_034649362.1 or WP_051483482.1 | -
Acetylornithine deacetylase | N2-Acetyl-L-ornithine + H2O => Acetate + Ornithine | cytosol | 3.5.1.16 | WP_025251553.1 or WP_025253625.1 | -
Ornithine carbamoyltransferase | Carbamoyl phosphate + Ornithine <=> L-Citrulline + H+ + Phosphate | cytosol | 2.1.3.3 | WP_025252730.1 | -
Argininosuccinate synthase | L-Aspartate + ATP + L-Citrulline => AMP + N(omega)-(L-Arginino)succinate + H+ + Diphosphate | cytosol | 6.3.4.5 | WP_025252731.1 | -
Argininosuccinate lyase | N(omega)-(L-Arginino)succinate <=> L-Arginine + Fumarate | cytosol | 4.3.2.1 | WP_025252732.1 | -
Ornithine cyclodeaminase | Ornithine => Ammonium + L-Proline | cytosol | 4.3.1.12 | WP_025251604.1 | -
Proline dehydrogenase | Flavin adenine dinucleotide oxidized + L-Proline => 1-Pyrroline-5-carboxylate + Flavin adenine dinucleotide reduced + H+ | cytosol | 1.5.99.8 | WP_025253042.1 | -
1-pyrroline-5-carboxylate dehydrogenase | 1-Pyrroline-5-carboxylate + 2 H2O + Nicotinamide adenine dinucleotide => L-Glutamate + H+ + Nicotinamide adenine dinucleotide - reduced | cytosol | 1.5.1.12 | WP_025253042.1 | -
Pyrroline-5-carboxylate reductase | 1-Pyrroline-5-carboxylate + 2 H+ + Nicotinamide adenine dinucleotide phosphate - reduced => Nicotinamide adenine dinucleotide phosphate + L-Proline | cytosol | 1.5.1.2 | WP_081751464.1 | -
Pyrroline-5-carboxylate reductase(nadh) | 1-Pyrroline-5-carboxylate + 2 H+ + Nicotinamide adenine dinucleotide - reduced => Nicotinamide adenine dinucleotide + L-Proline | cytosol | 1.5.99.8 | WP_081751464.1 | -
Carbamoyl-phosphate synthase (glutamine-hydrolysing) | 2 ATP + L-Glutamine + H2O + Bicarbonate => 2 ADP + Carbamoyl phosphate + L-Glutamate + 2 H+ + Phosphate | cytosol | 6.3.5.5 | WP_025252911.1 | -
Putrescine Transaminase | 2-Oxoglutarate + Putrescine => 4-Aminobutanal + L-Glutamate | cytosol | 2.6.1.82 | - | -

Genes: WP_025253710.1, WP_025253715.1, WP_025252728.1, WP_025252727.1, WP_025251553.1, WP_025253625.1, WP_025252729.1, WP_025252726.1, WP_025252732.1, WP_025252731.1, WP_025252911.1, WP_025253359.1, WP_034649666.1, WP_025252730.1, WP_025251604.1, WP_025253042.1, WP_081751464.1, WP_025252312.1, WP_034649362.1, WP_051483482.1

Subsystem: Arginine and proline metabolism